# Valine, leucine and isoleucine biosynthesis - Gaopeijia maritima
KEGG pathway gmt00290
Organism: Gaopeijia maritima (Prokaryotes > Bacteria > Gemmatimonadota > Gaopeijia)
Genes are placed on KEGG's reference pathway by orthology. The organism may not use every step.
Only part of this genome's gene assignments is listed here.
Class: Metabolism > Amino acid metabolism

Leucine biosynthesis, 2-oxoisovalerate => 2-oxoisocaproate (module M00432, complete in this genome)
1. 3-Methyl-2-oxobutanoic acid + Acetyl-CoA => alpha-Isopropylmalate. Reaction R01213.
2. alpha-Isopropylmalate <=> (2R,3S)-3-Isopropylmalate. alpha-Isopropylmalate <=> 2-Isopropylmaleate + H2O (R03968, EC 4.2.1.33). Catalysed by 3-isopropylmalate/(R)-2-methylmalate dehydratase large subunit: leuC (V3331_15235); 3-isopropylmalate/(R)-2-methylmalate dehydratase small subunit: leuD (V3331_15240). Then: (2R,3S)-3-Isopropylmalate <=> 2-Isopropylmaleate + H2O (R04001, EC 4.2.1.33). Catalysed by 3-isopropylmalate/(R)-2-methylmalate dehydratase large subunit: leuC; 3-isopropylmalate/(R)-2-methylmalate dehydratase small subunit: leuD.
3. (2R,3S)-3-Isopropylmalate => 4-Methyl-2-oxopentanoate. Reaction R04426 then R01652.

Further reactions
* 3-Methyl-2-oxobutanoic acid => L-Valine. L-Valine + 2-Oxoglutarate <=> 3-Methyl-2-oxobutanoic acid + L-Glutamate (R01214, EC 2.6.1.42). Catalysed by branched-chain amino acid aminotransferase: V3331_17905.
* (S)-3-Methyl-2-oxopentanoic acid => L-Isoleucine. L-Isoleucine + 2-Oxoglutarate <=> (S)-3-Methyl-2-oxopentanoic acid + L-Glutamate (R02199, EC 2.6.1.42). Catalysed by branched-chain amino acid aminotransferase: V3331_17905.
* (R)-2-Methylmalate => 2-Methylmaleate. (R)-2-Methylmalate <=> 2-Methylmaleate + H2O (R03896, EC 4.2.1.35). Catalysed by 3-isopropylmalate/(R)-2-methylmalate dehydratase large subunit: leuC; 3-isopropylmalate/(R)-2-methylmalate dehydratase small subunit: leuD.
* 2-Methylmaleate => D-erythro-3-Methylmalate. 2-Methylmaleate + H2O <=> D-erythro-3-Methylmalate (R03898, EC 4.2.1.35). Catalysed by 3-isopropylmalate/(R)-2-methylmalate dehydratase large subunit: leuC; 3-isopropylmalate/(R)-2-methylmalate dehydratase small subunit: leuD.
* L-Leucine <=> 4-Methyl-2-oxopentanoate. L-Leucine + 2-Oxoglutarate <=> 4-Methyl-2-oxopentanoate + L-Glutamate (R01090, EC 2.6.1.42). Catalysed by branched-chain amino acid aminotransferase: V3331_17905.

Modules complete in this genome
* Leucine biosynthesis, 2-oxoisovalerate => 2-oxoisocaproate (M00432)
